MapMan bin: Protein biosynthesis > ribosome biogenesis > rRNA biosynthesis
Species: Anthoceros agrestis
Database: MapMan bin assignment (PLAZA 5.0)
Identifier: 17.1.1
Parent bin: Protein biosynthesis > ribosome biogenesis
Child terms with annotated genes: Protein biosynthesis > ribosome biogenesis > rRNA biosynthesis > rRNA transcription (4); Protein biosynthesis > ribosome biogenesis > rRNA biosynthesis > post-transcriptional rRNA modification (12); Protein biosynthesis > ribosome biogenesis > rRNA biosynthesis > rRNA processing factor (APUM23) (1); Protein biosynthesis > ribosome biogenesis > rRNA biosynthesis > rRNA processing factor (IRP1) (2); Protein biosynthesis > ribosome biogenesis > rRNA biosynthesis > rRNA processing factor (RRP1) (1); Protein biosynthesis > ribosome biogenesis > rRNA biosynthesis > RNA helicase (ROK1) (1); Protein biosynthesis > ribosome biogenesis > rRNA biosynthesis > RNA endonuclease (FCF1) (1); Protein biosynthesis > ribosome biogenesis > rRNA biosynthesis > ITS1 rRNA removal (3); Protein biosynthesis > ribosome biogenesis > rRNA biosynthesis > ITS2 rRNA removal (3)

Protein biosynthesis > ribosome biogenesis > rRNA biosynthesis > rRNA transcription (4):
- AagrBONN_evm.TU.Sc2ySwM_362.1784
- AagrBONN_evm.TU.Sc2ySwM_368.1668
- AagrBONN_evm.TU.Sc2ySwM_344.5133
- AagrBONN_evm.TU.Sc2ySwM_369.592

Protein biosynthesis > ribosome biogenesis > rRNA biosynthesis > post-transcriptional rRNA modification (12):
- AagrBONN_evm.TU.Sc2ySwM_228.858
- AagrBONN_evm.TU.Sc2ySwM_228.5183
- AagrBONN_evm.TU.Sc2ySwM_344.4914
- AagrBONN_evm.TU.Sc2ySwM_362.2901
- AagrBONN_evm.TU.Sc2ySwM_344.1162
- AagrBONN_evm.TU.Sc2ySwM_362.2478
- AagrBONN_evm.TU.Sc2ySwM_344.4657
- AagrBONN_evm.TU.Sc2ySwM_344.3468
- AagrBONN_evm.TU.Sc2ySwM_117.2275
- AagrBONN_evm.TU.Sc2ySwM_368.172
- AagrBONN_evm.TU.Sc2ySwM_117.800
- AagrBONN_evm.TU.Sc2ySwM_117.2920

Protein biosynthesis > ribosome biogenesis > rRNA biosynthesis > rRNA processing factor (APUM23) (1):
- AagrBONN_evm.TU.Sc2ySwM_369.233

Protein biosynthesis > ribosome biogenesis > rRNA biosynthesis > rRNA processing factor (IRP1) (2):
- AagrBONN_evm.TU.Sc2ySwM_340.277
- AagrBONN_evm.TU.Sc2ySwM_344.3201

Protein biosynthesis > ribosome biogenesis > rRNA biosynthesis > rRNA processing factor (RRP1) (1):
- AagrBONN_evm.TU.Sc2ySwM_228.2028

Protein biosynthesis > ribosome biogenesis > rRNA biosynthesis > RNA helicase (ROK1) (1):
- AagrBONN_evm.TU.Sc2ySwM_228.3796

Protein biosynthesis > ribosome biogenesis > rRNA biosynthesis > RNA endonuclease (FCF1) (1):
- AagrBONN_evm.TU.Sc2ySwM_368.2613

Protein biosynthesis > ribosome biogenesis > rRNA biosynthesis > ITS1 rRNA removal (3):
AagrBONN_evm.TU.Sc2ySwM_228.4380, AagrBONN_evm.TU.Sc2ySwM_344.2838, AagrBONN_evm.TU.Sc2ySwM_362.355

Protein biosynthesis > ribosome biogenesis > rRNA biosynthesis > ITS2 rRNA removal (3):
- AagrBONN_evm.TU.Sc2ySwM_344.720
- AagrBONN_evm.TU.Sc2ySwM_344.4680
- AagrBONN_evm.TU.Sc2ySwM_228.1465
